oxalate degradation VI

Organism: Ostreococcus lucimarinus
Source: OlucimarinusCyc enzyme list, placed on PMN pathways by enzyme name (computationally predicted pathway/genome database)

Identifier: PWY-7985
Pathway class: Oxalate Degradation
Evidence in the reference record: computational

Summary (from the reference record of this pathway):
Oxalate is the most oxidized two-carbon compound. It is made in high concentrations by some plants and fungi and can reach high micromolar concentrations in soil. Oxalate is toxic to mammals but is metabolized by many bacteria and plants by various pathways. In high concentrations, it causes death in humans and animals because of its corrosive effects, while smaller amounts can cause various pathological disorders, including hyperoxaluria, calcium oxalate stones, pyridoxine deficiency, and even renal failure. In oxalate-accumulating plants, calcium oxalate crystal accumulation occurs in specialized idioblast cells. The crystals are thought to deter herbivore feeding [PMID 16514014] and may also serve a role in regulating free calcium levels [PMID 15862089]. EC 6.2.1.8, oxalate—CoA ligase, the key enzyme in this pathway, was originally reported from extracts of seeds from peas [PMID 13705596, 16655888] and eventually also from lupin, pumpkin and wheat germ [PMID 4288975]. The AAE3 gene that encodes the enzyme in Arabidopsis thaliana was discovered many years later. Assays with several carboxylic and fatty acids yielded very low activity, indicating that the enzyme is highly specific for oxalate. Two mutant strains were shown to have three-fold higher levels of oxalate compared with the wild type and to have reduced and delayed germination, indicating that the enzyme is required in Arabidopsis for oxalate degradation [PMID 22447686]. Studies of the orthologous enzyme from yeast suggested that the enzyme catalyzes the first step in an oxalate degradation pathway. Since no other oxalate degrading enzymes such as EC 4.1.1.2, oxalate decarboxylase, or EC 1.2.3.4, oxalate oxidase, have been found in yeast, the AAE3-dependent pathway of oxalate degradation may be the sole pathway of degrading oxalate to CO2 in yeast [PMID 24291261].

Reactions in order:
1. coenzyme A + oxalate + ATP => oxalyl-CoA + diphosphate + AMP (EC 6.2.1.8; OXALATE--COA-LIGASE-RXN)
   enzyme: oxalate--CoA ligase, encoded by GENEWISE_EXT.C_CHR_10492
2. H+ + oxalyl-CoA => CO2 + formyl-CoA (EC 4.1.1.8; OXALYL-COA-DECARBOXYLASE-RXN)
   no enzyme is linked to this step in the database
3. H2O + formyl-CoA => H+ + formate + coenzyme A (EC 3.1.2.10; FORMYL-COA-HYDROLASE-RXN)
   no enzyme is linked to this step in the database
4. formate + NAD+ => CO2 + NADH (EC 1.17.1.9; 1.2.1.2-RXN)
   no enzyme is linked to this step in the database

Genes (1): GENEWISE_EXT.C_CHR_10492
